L-valine biosynthesis in Haematobacter massiliensis

Class: Amino-acid biosynthesis. Proteins placed by automatic annotation (unreviewed entries).

Sub-pathway: L-valine from pyruvate
Step 1 of 4: acetolactate synthase (EC 2.2.1.6). Genes: CN97_01075 (A0A086XZ81), CN97_01080 (A0A086XZ82)
  2 pyruvate + H(+) = (2S)-2-acetolactate + CO2 [RHEA:25249]
Step 2 of 4: ketol-acid reductoisomerase (NADP(+)) (EC 1.1.1.86); ketol-acid reductoisomerase [NAD(P)(+)] (EC 1.1.1.383). Genes: ilvC (CN97_01150, A0A086XZ96)
  (2R)-2,3-dihydroxy-3-methylbutanoate + NADP(+) = (2S)-2-acetolactate + NADPH + H(+) [RHEA:22068]
  (2R,3R)-2,3-dihydroxy-3-methylpentanoate + NADP(+) = (S)-2-ethyl-2-hydroxy-3-oxobutanoate + NADPH + H(+) [RHEA:13493]
Step 3 of 4: dihydroxy-acid dehydratase (EC 4.2.1.9). Genes: ilvD (CN97_14295, A0A086Y6L3)
  (2R)-2,3-dihydroxy-3-methylbutanoate = 3-methyl-2-oxobutanoate + H2O [RHEA:24809]
  (2R,3R)-2,3-dihydroxy-3-methylpentanoate = (S)-3-methyl-2-oxopentanoate + H2O [RHEA:27694]
Step 4 of 4: branched-chain-amino-acid transaminase (EC 2.6.1.42). Genes: ilvE (CN97_13115, A0A086Y889)
  L-isoleucine + 2-oxoglutarate = (S)-3-methyl-2-oxopentanoate + L-glutamate [RHEA:24801]
  L-leucine + 2-oxoglutarate = 4-methyl-2-oxopentanoate + L-glutamate [RHEA:18321]
  L-valine + 2-oxoglutarate = 3-methyl-2-oxobutanoate + L-glutamate [RHEA:24813]
